One subsystem of EMBL GEMs Arachidicoccus rhizosphaerae Vu 144, a genome-scale metabolic model of Arachidicoccus rhizosphaerae Vu 144: 19 reactions and 14 genes.
The model file names no subsystems; reactions are grouped by the subsystem or pathway that their identifiers have in BiGG, VMH, KEGG or MetaCyc, so a group may be only a fragment of its pathway.

reaction | equation | compartment | EC | gene rule | PMID
Adenosylhomocysteinase | S-Adenosyl-L-homocysteine + H2O <=> Adenosine + L-Homocysteine | cytosol | 3.3.1.1 | WP_091397477.1 | -
Cystathionine beta synthase | L-Homocysteine + L-Serine => L-Cystathionine + H2O | cytosol | 4.2.1.22 | WP_091394220.1 | -
Cystathionine g lyase | L-Cystathionine + H2O => 2-Oxobutanoate + L-Cysteine + Ammonium | cytosol | 4.4.1.1 | WP_091399894.1 | -
Metb1 | L-Cysteine + O Acetyl L homoserine => Acetate + L-Cystathionine + H+ | cytosol | 2.5.1.48 | WP_091399894.1 | -
Cystathionine b-lyase | L-Cystathionine + H2O => L-Homocysteine + Ammonium + Pyruvate | cytosol | 4.4.1.8 | WP_091398377.1 | -
Methionine synthase | 5-Methyltetrahydrofolate + L-Homocysteine => H+ + L-Methionine + 5,6,7,8-Tetrahydrofolate | cytosol | 2.1.1.13 | WP_091396443.1 or WP_091399851.1 | -
Methionine adenosyltransferase | ATP + H2O + L-Methionine => S-Adenosyl-L-methionine + Phosphate + Diphosphate | cytosol | 2.5.1.6 | WP_091394935.1 | -
Methionine g lyase | H2O + L-Methionine => 2-Oxobutanoate + Ammonium + Methanethiol | cytosol | 4.4.1.11 | WP_091400562.1 | -
Methionine oxidation (spontaneous) | Hydrogen peroxide + L-Methionine => H2O + L-Methionine Sulfoxide | cytosol | - | none (spontaneous) | -
L-methionine-S-oxide reductase | L-Methionine Sulfoxide + Reduced thioredoxin => H2O + L-Methionine + Oxidized thioredoxin | cytosol | 1.8.4.14 | WP_091401121.1 or (WP_091399327.1 and WP_091400152.1) or (WP_091400152.1 and WP_091400558.1) | -
Methionine oxidation 2 (spontaneous) | Hydrogen peroxide + L-Methionine => H2O + L-methionine-R-sulfoxide | cytosol | - | none (spontaneous) | -
L-methionine-R-sulfoxide reductase | L-methionine-R-sulfoxide + Reduced thioredoxin => H2O + L-Methionine + Oxidized thioredoxin | cytosol | 1.8.4.14 | WP_091400844.1 or (WP_091399327.1 and WP_091400844.1) or (WP_091400558.1 and WP_091400844.1) | -
METS | 5-Methyltetrahydrofolate + L-Homocysteine => L-Methionine + 5,6,7,8-Tetrahydrofolate | cytosol | 2.1.1.13 | WP_091396443.1 or WP_091399851.1 | -
O-succinylhomoserine lyase (L-cysteine) | L-Cysteine + O-Succinyl-L-homoserine => L-Cystathionine + H+ + Succinate | cytosol | 2.5.1.48 | WP_091399894.1 or (WP_091399894.1 and WP_091400562.1) | -
Homoserine O trans acetylase | Acetyl-CoA + L-Homoserine <=> CoA + O Acetyl L homoserine | cytosol | 2.3.1.31 | WP_091398377.1 or WP_091398462.1 | -
O acetylhomoserine  thiol  lyase | Hydrogen sulfide + O Acetyl L homoserine => Acetate + H+ + L-Homocysteine | cytosol | 2.5.1.49 | WP_091398377.1 or WP_091399894.1 | -
Homoserine O-succinyltransferase | L-Homoserine + Succinyl-CoA => CoA + O-Succinyl-L-homoserine | cytosol | 2.3.1.46 | - | -
O-succinylhomoserine lyase (H2S) | Hydrogen sulfide + O-Succinyl-L-homoserine => H+ + L-Homocysteine + Succinate | cytosol | 2.5.1.48 | WP_091398377.1 or WP_091399894.1 | -
O succinylhomoserine lyase  elimination   reversible | H2O + O-Succinyl-L-homoserine => 2-Oxobutanoate + H+ + Ammonium + Succinate | cytosol | 4.2.99.9 | WP_091399894.1 or (WP_091399894.1 and WP_091400562.1) | -

Subsystem: Methionine Metabolism